One subsystem of AGORA2 Cupriavidus metallidurans CH34, a genome-scale metabolic model of Cupriavidus metallidurans CH34, version 2.01: 9 reactions and 18 genes.

reaction | equation | compartment | EC | gene rule | PMID
Carbamoyl-Phosphate Synthase (Glutamine-Hydrolysing) | 2 ATP + L-glutamine + H2O + Bicarbonate → 2 ADP + Carbamoyl phosphate + L-glutamate + 2 H+ + phosphate | cytosol | 6.3.5.5 | 266264.4.2591_1.peg or 266264.4.2593_4.peg | -
aspartate carbamoyltransferase | L-aspartate + Carbamoyl phosphate → N-Carbamoyl-L-aspartate + H+ + phosphate | cytosol | 2.1.3.2 | 266264.4.3132_5.peg | -
Dihydroorotase | (S)-dihydroorotate + H2O ⇌ N-Carbamoyl-L-aspartate + H+ | cytosol | 3.5.2.3 | 266264.4.1508_6.peg or 266264.4.3131_6.peg or 266264.4.811_6.peg | -
CTP Synthase (Glutamine) | ATP + L-glutamine + H2O + UTP → ADP + CTP + L-glutamate + 2 H+ + phosphate | cytosol | 6.3.4.2 | 266264.4.1457_19.peg | -
dihydoorotic acid dehydrogenase (quinone8) | (S)-dihydroorotate + Ubiquinone-8 → Orotate + Ubiquinol-8 | cytosol | 1.3.5.2 | 266264.4.1618_12.peg | -
Orotidine-5-phosphate pyrophosphate phosphoribosyltransferase | Orotate + 5-Phospho-alpha-D-ribose 1-diphosphate → Orotidine 5-phosphate + Diphosphate | cytosol | 2.4.2.10 | 266264.4.555_13.peg | -
Orotidine-5-Phosphate Decarboxylase | H+ + Orotidine 5-phosphate → CO2 + UMP | cytosol | 4.1.1.23 | 266264.4.3441_14.peg | -
dihydroorotic acid (menaquinone-8) | (S)-dihydroorotate + Menaquinone 8 → Menaquinol 8 + Orotate | cytosol | 1.3.5.2 | 266264.4.1618_12.peg | -
yUMP synthetase | alpha-D-Ribose 5-phosphate + uracil ⇌ H2O + Pseudouridine 5-phosphate | cytosol | 4.2.1.70 | ((RMET_RS12390 or RMET_RS07215) and RMET_RS10155) or (RMET_RS12235 and RMET_RS14515 and unknown gene and RMET_RS13770 and RMET_RS06820 and RMET_RS10180) | -

Subsystem: Pyrimidine synthesis